Organism: Enterobacillus tribolii. Proteins placed by automatic annotation (unreviewed entries).

Sub-pathway: D-alanine from L-alanine
Step 1 of 1: alanine racemase (EC 5.1.1.1). Genes: C8D90_109118 (A0A370QGN5), C8D90_101769 (A0A370R4G2)
  L-alanine = D-alanine [RHEA:20249]

Pathway: D-alanine biosynthesis (amino-acid biosynthesis) in Enterobacillus tribolii.
